Organism: Homo sapiens

Predicted complexes listed under this subunit:
[this subunit], SP100, ZNF706 [hu.MAP3]
[this subunit], SP100 [hu.MAP2, hu.MAP3]
[this subunit], HMGB2, HS1BP3, API5 [hu.MAP]
[this subunit], SP100, HMGB2 [hu.MAP2, hu.MAP3]
[this subunit], HMGB2 [hu.MAP, hu.MAP2, hu.MAP3]
HMGB3, [this subunit], HMGB2, LRRC47, API5 [hu.MAP3]
[this subunit], SP100, RILPL1, CMIP, GPR119 [hu.MAP3]
[this subunit], HOXD8, TLE3, SRSF6, HES1, HES6 [Compleat, NetworkBlast]
HMGB3, EDF1, PLEK, [this subunit], EIF4B, DNMT1, HMGB2, MAP4, CALD1, FAM50A, CNN3, ZBTB6, LRRC47, TACO1, RTF2, API5, FAM50B [hu.MAP3]

Subunit: HMGB1